UDP-alpha-D-glucuronate biosynthesis in Clostridium pasteurianum DSM 525 = ATCC 6013

Class: Nucleotide-sugar biosynthesis. Proteins placed by automatic annotation (unreviewed entries).

Sub-pathway: UDP-alpha-D-glucuronate from UDP-alpha-D-glucose
Step 1 of 1: UDP-glucose 6-dehydrogenase (EC 1.1.1.22). Genes: CLPA_c06510 (A0A0H3IZ02)
  UDP-alpha-D-glucose + 2 NAD(+) + H2O = UDP-alpha-D-glucuronate + 2 NADH + 3 H(+) [RHEA:23596]
